Pathway: Arginine and proline metabolism - Candidatus Nitrosopumilus koreensis
KEGG pathway nkr00330
Organism: Candidatus Nitrosopumilus koreensis (Prokaryotes > Archaea > Nitrososphaerota > Nitrosopumilus)
Projected from a reference pathway through KEGG orthologs, so not all of it need apply to this organism.
Class: Metabolism > Amino acid metabolism

Polyamine biosynthesis, arginine => agmatine => putrescine => spermidine (module M00133, partly present):
1) L-Arginine => Agmatine. L-Arginine <=> Agmatine + CO2 (R00566, EC 4.1.1.19). Catalysed by arginine decarboxylase: NKOR_06740.
2) Agmatine => Putrescine. Agmatine + H2O <=> Putrescine + Urea (R01157, EC 3.5.3.11). Catalysed by agmatinase: NKOR_05200.
3) New starting compound: S-Adenosyl-L-methionine => S-Adenosylmethioninamine. Reaction R00178. No gene is listed for this step.
4) S-Adenosylmethioninamine + Putrescine => Spermidine. Reaction R01920. No gene is listed for this step.

Further reactions:
  Creatinine <=> Creatine. Creatinine + H2O <=> Creatine (R01884, EC 3.5.2.10). Catalysed by creatinine amidohydrolase: NKOR_00950.
  N-Methylhydantoin <=> N-Carbamoylsarcosine. ATP + N-Methylhydantoin + 2 H2O <=> ADP + Orthophosphate + N-Carbamoylsarcosine (R03187, EC 3.5.2.14). Catalysed by N-methylhydantoinase A: NKOR_04925.
  L-erythro-4-Hydroxyglutamate => (4R)-4-Hydroxy-2-oxoglutarate. L-erythro-4-Hydroxyglutamate + 2-Oxoglutarate <=> (4R)-4-Hydroxy-2-oxoglutarate + L-Glutamate (R05052, EC 2.6.1.1). Catalysed by aspartate aminotransferase: NKOR_02830, NKOR_04875.

Other genes on the map:
  NKOR_04775: LOR/SDH bifunctional protein [K28013; EC 4.3.1.12]
